L-phenylalanine biosynthesis in Aequorivita lipolytica

Class: Amino-acid biosynthesis. Proteins placed by automatic annotation (unreviewed entries).

Sub-pathway: phenylpyruvate from prephenate
Step 1 of 1: prephenate dehydratase (EC 4.2.1.51). Genes: ESV24_01815 (A0A5C6YTK0)
  prephenate + H(+) = 3-phenylpyruvate + CO2 + H2O [RHEA:21648]
